MapMan bin: External stimuli response
Species: Hordeum vulgare
Database: MapMan bin assignment (PLAZA 5.0)
Identifier: 26
Child terms with annotated genes: External stimuli response > light (49); External stimuli response > symbiont (42); External stimuli response > virus (15); External stimuli response > multi-stress (1); External stimuli response > carbon dioxide (4); External stimuli response > gravity (13); External stimuli response > temperature (21); External stimuli response > drought (2); External stimuli response > salinity (13); External stimuli response > toxic compounds (27); External stimuli response > damage (2); External stimuli response > pathogen (99)

External stimuli response > light (49):
- Horvu_MOREX_1H01G303300
- Horvu_MOREX_5H01G269600
- Horvu_MOREX_3H01G411200
- Horvu_MOREX_5H01G601800
- Horvu_MOREX_4H01G464500
- Horvu_MOREX_2H01G402700
- Horvu_MOREX_7H01G252900
- Horvu_MOREX_5H01G637300
- Horvu_MOREX_5H01G549900
- Horvu_MOREX_7H01G595000
- Horvu_MOREX_7H01G490000
- Horvu_MOREX_7H01G322300
- Horvu_MOREX_4H01G061900
- Horvu_MOREX_6H01G498400
- Horvu_MOREX_5H01G453900
- Horvu_MOREX_6H01G203500
- Horvu_MOREX_1H01G371200
- Horvu_MOREX_2H01G689300
- Horvu_MOREX_5H01G568100
- Horvu_MOREX_5H01G066000
- Horvu_MOREX_4H01G371000
- Horvu_MOREX_6H01G250500
- Horvu_MOREX_3H01G128200
- Horvu_MOREX_4H01G233700
- Horvu_MOREX_6H01G417500
- Horvu_MOREX_6H01G346500
- Horvu_MOREX_3H01G581000
- Horvu_MOREX_2H01G396800
- Horvu_MOREX_7H01G333700
- Horvu_MOREX_5H01G684100
- Horvu_MOREX_2H01G455700
- Horvu_MOREX_7H01G666100
- Horvu_MOREX_7H01G656100
- Horvu_MOREX_5H01G441100
- Horvu_MOREX_4H01G288200
- Horvu_MOREX_6H01G299000
- Horvu_MOREX_7H01G560600
- Horvu_MOREX_5H01G336300
- Horvu_MOREX_3H01G134500
- Horvu_MOREX_2H01G365500
- Horvu_MOREX_5H01G409400
- Horvu_MOREX_4H01G330200
- Horvu_MOREX_4H01G441700
- Horvu_MOREX_3H01G157000
- Horvu_MOREX_6H01G148700
- Horvu_MOREX_2H01G475400
- Horvu_MOREX_4H01G053100
- Horvu_MOREX_2H01G437100
- Horvu_MOREX_1H01G582200

External stimuli response > symbiont (42):
- Horvu_MOREX_1H01G209900
- Horvu_MOREX_1H01G438400
- Horvu_MOREX_1H01G519600
- Horvu_MOREX_2H01G103200
- Horvu_MOREX_2H01G176900
- Horvu_MOREX_2H01G253200
- Horvu_MOREX_2H01G517100
- Horvu_MOREX_2H01G640300
- Horvu_MOREX_2H01G748800
- Horvu_MOREX_3H01G201700
- Horvu_MOREX_3H01G208100
- Horvu_MOREX_3H01G393100
- Horvu_MOREX_3H01G398400
- Horvu_MOREX_3H01G507100
- Horvu_MOREX_3H01G549600
- Horvu_MOREX_3H01G549700
- Horvu_MOREX_4H01G012200
- Horvu_MOREX_4H01G013600
- Horvu_MOREX_4H01G069300
- Horvu_MOREX_4H01G086300
- Horvu_MOREX_4H01G094100
- Horvu_MOREX_4H01G339300
- Horvu_MOREX_4H01G372600
- Horvu_MOREX_4H01G429900
- Horvu_MOREX_4H01G484800
- Horvu_MOREX_5H01G115100
- Horvu_MOREX_5H01G337200
- Horvu_MOREX_5H01G346400
- Horvu_MOREX_5H01G474600
- Horvu_MOREX_5H01G514200
- Horvu_MOREX_5H01G684500
- Horvu_MOREX_5H01G700000
- Horvu_MOREX_5H01G717900
- Horvu_MOREX_6H01G120700
- Horvu_MOREX_6H01G229200
- Horvu_MOREX_6H01G229300
- Horvu_MOREX_6H01G577200
- Horvu_MOREX_7H01G036600
- Horvu_MOREX_7H01G042800
- Horvu_MOREX_7H01G098000
- Horvu_MOREX_7H01G366200
- Horvu_MOREX_7H01G695500

External stimuli response > virus (15):
Horvu_MOREX_6H01G453200, Horvu_MOREX_7H01G237500, Horvu_MOREX_1H01G328900, Horvu_MOREX_6H01G456200, Horvu_MOREX_2H01G387200, Horvu_MOREX_2H01G561700, Horvu_MOREX_1H01G346200, Horvu_MOREX_6H01G361400, Horvu_MOREX_4H01G500000, Horvu_MOREX_4H01G402600, Horvu_MOREX_6H01G589100, Horvu_MOREX_1H01G223700, Horvu_MOREX_6H01G397000, Horvu_MOREX_6H01G064400, Horvu_MOREX_2H01G366700

External stimuli response > multi-stress (1):
- Horvu_MOREX_1H01G141700

External stimuli response > carbon dioxide (4):
Horvu_MOREX_1H01G590200, Horvu_MOREX_3H01G338400, Horvu_MOREX_6H01G233600, Horvu_MOREX_7H01G542300

External stimuli response > gravity (13):
Horvu_MOREX_5H01G250400, Horvu_MOREX_2H01G239800, Horvu_MOREX_7H01G224900, Horvu_MOREX_1H01G385000, Horvu_MOREX_6H01G475700, Horvu_MOREX_2H01G042900, Horvu_MOREX_5H01G356500, Horvu_MOREX_3H01G689300, Horvu_MOREX_1H01G011900, Horvu_MOREX_2H01G210600, Horvu_MOREX_4H01G159200, Horvu_MOREX_3H01G267100, Horvu_MOREX_6H01G600800

External stimuli response > temperature (21):
- Horvu_MOREX_1H01G489600
- Horvu_MOREX_2H01G170300
- Horvu_MOREX_2H01G170400
- Horvu_MOREX_2H01G170500
- Horvu_MOREX_2H01G533100
- Horvu_MOREX_2H01G623800
- Horvu_MOREX_2H01G637800
- Horvu_MOREX_3H01G426100
- Horvu_MOREX_3H01G451400
- Horvu_MOREX_3H01G601400
- Horvu_MOREX_4H01G052200
- Horvu_MOREX_4H01G288200
- Horvu_MOREX_4H01G550900
- Horvu_MOREX_5H01G065000
- Horvu_MOREX_5H01G089600
- Horvu_MOREX_5H01G573800
- Horvu_MOREX_6H01G181600
- Horvu_MOREX_6H01G193000
- Horvu_MOREX_6H01G577400
- Horvu_MOREX_7H01G424000
- Horvu_MOREX_7H01G631300

External stimuli response > drought (2):
- Horvu_MOREX_6H01G129300
- Horvu_MOREX_6H01G448200

External stimuli response > salinity (13):
Horvu_MOREX_1H01G408200, Horvu_MOREX_1H01G463900, Horvu_MOREX_1H01G523100, Horvu_MOREX_3H01G023200, Horvu_MOREX_3H01G057500, Horvu_MOREX_3H01G284200, Horvu_MOREX_3H01G341900, Horvu_MOREX_3H01G398700, Horvu_MOREX_3H01G532000, Horvu_MOREX_4H01G042500, Horvu_MOREX_5H01G084800, Horvu_MOREX_5H01G413300, Horvu_MOREX_7H01G528000

External stimuli response > toxic compounds (27):
- Horvu_MOREX_1H01G378200
- Horvu_MOREX_1H01G335900
- Horvu_MOREX_3H01G713400
- Horvu_MOREX_1H01G036100
- Horvu_MOREX_6H01G164700
- Horvu_MOREX_4H01G317300
- Horvu_MOREX_1H01G377900
- Horvu_MOREX_2H01G636500
- Horvu_MOREX_1H01G385200
- Horvu_MOREX_3H01G712900
- Horvu_MOREX_4H01G316600
- Horvu_MOREX_6H01G012100
- Horvu_MOREX_7H01G721500
- Horvu_MOREX_1H01G378300
- Horvu_MOREX_4H01G317500
- Horvu_MOREX_6H01G012400
- Horvu_MOREX_6H01G012300
- Horvu_MOREX_1H01G378000
- Horvu_MOREX_7H01G170800
- Horvu_MOREX_1H01G378100
- Horvu_MOREX_3H01G713600
- Horvu_MOREX_7H01G227000
- Horvu_MOREX_1H01G331400
- Horvu_MOREX_4H01G551300
- Horvu_MOREX_4H01G317400
- Horvu_MOREX_4H01G182300
- Horvu_MOREX_7H01G721300

External stimuli response > damage (2):
Horvu_MOREX_7H01G166500, Horvu_MOREX_7H01G238200

External stimuli response > pathogen (99):
Horvu_MOREX_1H01G014800, Horvu_MOREX_1H01G015800, Horvu_MOREX_1H01G016200, Horvu_MOREX_1H01G029000, Horvu_MOREX_1H01G032300, Horvu_MOREX_1H01G047500, Horvu_MOREX_1H01G065000, Horvu_MOREX_1H01G065100, Horvu_MOREX_1H01G234600, Horvu_MOREX_1H01G312100, Horvu_MOREX_1H01G332800, Horvu_MOREX_1H01G367100, Horvu_MOREX_1H01G435400, Horvu_MOREX_1H01G449500, Horvu_MOREX_1H01G571800, Horvu_MOREX_1H01G572200, Horvu_MOREX_2H01G047700, Horvu_MOREX_2H01G047800, Horvu_MOREX_2H01G084600, Horvu_MOREX_2H01G105500, Horvu_MOREX_2H01G133800, Horvu_MOREX_2H01G159900, Horvu_MOREX_2H01G230400, Horvu_MOREX_2H01G260400, Horvu_MOREX_2H01G410400,
Horvu_MOREX_2H01G422000, Horvu_MOREX_2H01G465100, Horvu_MOREX_2H01G478400, Horvu_MOREX_2H01G493800, Horvu_MOREX_2H01G598200, Horvu_MOREX_2H01G639000, Horvu_MOREX_2H01G657600, Horvu_MOREX_2H01G720000, Horvu_MOREX_2H01G765700, Horvu_MOREX_2H01G765800, Horvu_MOREX_2H01G765900, Horvu_MOREX_3H01G050600, Horvu_MOREX_3H01G120500, Horvu_MOREX_3H01G235100, Horvu_MOREX_3H01G268000, Horvu_MOREX_3H01G481300, Horvu_MOREX_3H01G481900, Horvu_MOREX_3H01G536000, Horvu_MOREX_3H01G545300, Horvu_MOREX_3H01G562600, Horvu_MOREX_3H01G608700, Horvu_MOREX_3H01G615700, Horvu_MOREX_3H01G616100, Horvu_MOREX_3H01G619400, Horvu_MOREX_3H01G712100,
Horvu_MOREX_4H01G118000, Horvu_MOREX_4H01G281700, Horvu_MOREX_4H01G281900, Horvu_MOREX_4H01G298300, Horvu_MOREX_4H01G328700, Horvu_MOREX_4H01G444400, Horvu_MOREX_4H01G449000, Horvu_MOREX_4H01G449300, Horvu_MOREX_4H01G449500, Horvu_MOREX_4H01G480300, Horvu_MOREX_4H01G481600, Horvu_MOREX_4H01G486800, Horvu_MOREX_4H01G486900, Horvu_MOREX_4H01G514100, Horvu_MOREX_5H01G113200, Horvu_MOREX_5H01G145300, Horvu_MOREX_5H01G145600, Horvu_MOREX_5H01G146000, Horvu_MOREX_5H01G151500, Horvu_MOREX_5H01G343200, Horvu_MOREX_5H01G427200, Horvu_MOREX_5H01G437200, Horvu_MOREX_5H01G437800, Horvu_MOREX_5H01G512000, Horvu_MOREX_5H01G594100,
Horvu_MOREX_5H01G594200, Horvu_MOREX_5H01G594300, Horvu_MOREX_5H01G675400, Horvu_MOREX_5H01G682700, Horvu_MOREX_5H01G725400, Horvu_MOREX_6H01G107100, Horvu_MOREX_6H01G201400, Horvu_MOREX_6H01G201500, Horvu_MOREX_6H01G211200, Horvu_MOREX_6H01G287800, Horvu_MOREX_6H01G298500, Horvu_MOREX_6H01G321000, Horvu_MOREX_6H01G455800, Horvu_MOREX_6H01G507400, Horvu_MOREX_6H01G581900, Horvu_MOREX_6H01G607100, Horvu_MOREX_7H01G210200, Horvu_MOREX_7H01G210300, Horvu_MOREX_7H01G210400, Horvu_MOREX_7H01G244300, Horvu_MOREX_7H01G320400, Horvu_MOREX_7H01G335500, Horvu_MOREX_7H01G392400, Horvu_MOREX_7H01G597300
